# Terpenoid backbone biosynthesis - Ectothiorhodospiraceae bacterium BW-2
KEGG pathway ebx00900
Organism: Ectothiorhodospiraceae bacterium BW-2 (Prokaryotes > Bacteria > other Gammaproteobacteria > unclassified Ectothiorhodospiraceae)
Derived from the reference map by orthology, which does not show that the pathway is active here.
Only part of this genome's gene assignments is listed here.
Class: Metabolism > Metabolism of terpenoids and polyketides

Reactions
  2-C-Methyl-D-erythritol 4-phosphate => 4-(Cytidine 5'-diphospho)-2-C-methyl-D-erythritol. 2-C-Methyl-D-erythritol 4-phosphate + CTP <=> 4-(Cytidine 5'-diphospho)-2-C-methyl-D-erythritol + Diphosphate (R05633, EC 2.7.7.60). Catalysed by 2-C-methyl-D-erythritol 4-phosphate cytidylyltransferase / 2-C-methyl-D-erythritol 2,4-cyclodiphosphate synthase: D5085_18465.
  2-Phospho-4-(cytidine 5'-diphospho)-2-C-methyl-D-erythritol => 2-C-Methyl-D-erythritol 2,4-cyclodiphosphate. 2-Phospho-4-(cytidine 5'-diphospho)-2-C-methyl-D-erythritol <=> 2-C-Methyl-D-erythritol 2,4-cyclodiphosphate + CMP (R05637, EC 4.6.1.12). Catalysed by 2-C-methyl-D-erythritol 4-phosphate cytidylyltransferase / 2-C-methyl-D-erythritol 2,4-cyclodiphosphate synthase: D5085_18465.
